Glutathione metabolism - Fusarium verticillioides
KEGG pathway fvr00480
Organism: Fusarium verticillioides (Eukaryotes > Fungi > Ascomycetes > Sordariomycetes)
Genes are placed on KEGG's reference pathway by orthology. The organism may not use every step.
Class: Metabolism > Metabolism of other amino acids

Glutathione biosynthesis, glutamate => glutathione (module M00118, complete in this genome)
(1) L-Glutamate => gamma-L-Glutamyl-L-cysteine. ATP + L-Glutamate + L-Cysteine <=> ADP + Orthophosphate + gamma-L-Glutamyl-L-cysteine (R00894, EC 6.3.2.2). Catalysed by glutamate---cysteine ligase catalytic subunit: FVEG_02789; glutamate---cysteine ligase regulatory subunit: FVEG_02759.
(2) gamma-L-Glutamyl-L-cysteine => Glutathione. ATP + gamma-L-Glutamyl-L-cysteine + Glycine <=> ADP + Orthophosphate + Glutathione (R00497, EC 6.3.2.3). Catalysed by glutathione synthase: FVEG_05312.

Further reactions
- 5-Oxoproline => L-Glutamate. ATP + 5-Oxoproline + 2 H2O <=> ADP + Orthophosphate + L-Glutamate (R00251, EC 3.5.2.9). Catalysed by 5-oxoprolinase (ATP-hydrolysing): FVEG_02933, FVEG_03586.
- NADPH + Glutathione disulfide => NADP+ + Glutathione. 2 Glutathione + NADP+ <=> Glutathione disulfide + NADPH + H+ (R00115, EC 1.8.1.7). Catalysed by glutathione reductase (NADPH): FVEG_04856, FVEG_13005.
- Glutathione => Cys-Gly + L-Glutamate. Glutathione + H2O <=> Cys-Gly + L-Glutamate (R00494, EC 3.4.19.13). Catalysed by gamma-glutamyltranspeptidase / glutathione hydrolase: FVEG_03657, FVEG_11101, FVEG_17046.
- Cys-Gly => Glycine + L-Cysteine. Cys-Gly + H2O <=> L-Cysteine + Glycine (R00899, EC 3.4.13.-). Catalysed by Cys-Gly metallodipeptidase DUG1: FVEG_02608.
- Glutathione + L-Amino acid => (5-L-Glutamyl)-L-amino acid + Cys-Gly. Glutathione + L-Amino acid <=> Cys-Gly + (5-L-Glutamyl)-L-amino acid (R01262, EC 2.3.2.2). Catalysed by gamma-glutamyltranspeptidase / glutathione hydrolase: FVEG_03657, FVEG_11101, FVEG_17046.
- RX + Glutathione => R-S-Glutathione. RX + Glutathione <=> Halide + R-S-Glutathione (R03522, EC 2.5.1.18). Catalysed by glutathione S-transferase: FVEG_00186, FVEG_01424, FVEG_03170, FVEG_03830, FVEG_04419, FVEG_05934, FVEG_07356, FVEG_07456, FVEG_07731, FVEG_08420, FVEG_09203, FVEG_10344, FVEG_10403, FVEG_10652, FVEG_10705, FVEG_11072; glutathione S-transferase kappa 1: FVEG_05362.
- R-S-Glutathione => R-S-Cysteinylglycine + L-Glutamate. R-S-Glutathione + H2O <=> R-S-Cysteinylglycine + L-Glutamate (R03916, EC 2.3.2.2). Catalysed by gamma-glutamyltranspeptidase / glutathione hydrolase: FVEG_03657, FVEG_11101, FVEG_17046.
- R-S-Cysteinylglycine => S-Substituted L-cysteine + Glycine. R-S-Cysteinylglycine + H2O <=> S-Substituted L-cysteine + Glycine (R04951, EC 3.4.13.-). Catalysed by Cys-Gly metallodipeptidase DUG1: FVEG_02608.
- Glutathione <=> Cys-Gly + 5-Oxoproline (R11861, EC 4.3.2.7). Catalysed by glutathione-specific gamma-glutamylcyclotransferase: FVEG_00903.
- Glutathione => Glutathione disulfide. 2 Glutathione + ROOH <=> Glutathione disulfide + H2O + ROH (R12578, EC 1.11.1.27). Catalysed by glutaredoxin/glutathione-dependent peroxiredoxin: FVEG_01597, FVEG_12761.
- Tryparedoxin => Tryparedoxin disulfide. 2'-Deoxyribonucleoside diphosphate + Tryparedoxin disulfide + H2O <=> Ribonucleoside diphosphate + Tryparedoxin (R08363, EC 1.17.4.1). Catalysed by ribonucleoside-diphosphate reductase subunit M1: FVEG_04844; ribonucleoside-diphosphate reductase subunit M2: FVEG_07120.
- Trypanothione => Trypanothione disulfide. 2'-Deoxyribonucleoside diphosphate + Trypanothione disulfide + H2O <=> Ribonucleoside diphosphate + Trypanothione (R08364, EC 1.17.4.1). Catalysed by ribonucleoside-diphosphate reductase subunit M1: FVEG_04844; ribonucleoside-diphosphate reductase subunit M2: FVEG_07120.
- NADP+ => NADPH. Isocitrate + NADP+ <=> 2-Oxoglutarate + CO2 + NADPH + H+ (R00267, EC 1.1.1.42). Catalysed by isocitrate dehydrogenase: FVEG_03078.
- NADP+ => NADPH. 6-Phospho-D-gluconate + NADP+ <=> D-Ribulose 5-phosphate + CO2 + NADPH + H+ (R01528, EC 1.1.1.44). Catalysed by 6-phosphogluconate dehydrogenase: FVEG_01238, FVEG_05837, FVEG_10571.
- NADP+ => NADPH. beta-D-Glucose 6-phosphate + NADP+ <=> D-Glucono-1,5-lactone 6-phosphate + NADPH + H+ (R02736, EC 1.1.1.363, 1.1.1.49). Catalysed by glucose-6-phosphate 1-dehydrogenase: FVEG_01410.
- L-Ornithine => Putrescine. L-Ornithine <=> Putrescine + CO2 (R00670, EC 4.1.1.17). Catalysed by ornithine decarboxylase: FVEG_04532, FVEG_13530.
- Putrescine => Spermidine. S-Adenosylmethioninamine + Putrescine <=> 5'-Methylthioadenosine + Spermidine (R01920, EC 2.5.1.16). Catalysed by spermidine synthase: FVEG_15160.
- Cadaverine => Aminopropylcadaverine. S-Adenosylmethioninamine + Cadaverine <=> 5'-Methylthioadenosine + Aminopropylcadaverine (R08359, EC 2.5.1.16). Catalysed by spermidine synthase: FVEG_15160.

Compounds on the reference map, across all species
NADPH; NADP+; Acetyl-CoA; L-Glutamate; Glycine; Glutathione; Ascorbate; L-Ornithine; L-Cysteine; Glutathione disulfide; Putrescine; L-Amino acid; Spermidine; gamma-L-Glutamyl-L-cysteine; Spermine; RX; Cys-Gly; Cadaverine; 5-Oxoproline; Trypanothione; R-S-Glutathione; Trypanothione disulfide; Bis-gamma-glutamylcystine; (5-L-Glutamyl)-L-amino acid; Dehydroascorbate; S-Substituted L-cysteine; S-Substituted N-acetyl-L-cysteine; R-S-Cysteinylglycine; Glutathionylspermidine; Glutathionylspermine; Bis(glutathionyl)spermine; Bis(glutathionyl)spermine disulfide; Aminopropylcadaverine; Glutathionylaminopropylcadaverine; Homotrypanothione; Homotrypanothione disulfide; Tryparedoxin; Tryparedoxin disulfide

Modules complete in this genome
- Glutathione biosynthesis, glutamate => glutathione (M00118)

Related pathways
- Arginine biosynthesis; Alanine, aspartate and glutamate metabolism; Cysteine and methionine metabolism; Taurine and hypotaurine metabolism; Cyanoamino acid metabolism
